Glycerophospholipid metabolism in Paeniclostridium sordellii SSCC42239 (part 2 of 2)
Subsystem of AGORA2 Paeniclostridium sordellii SSCC42239, a genome-scale metabolic model of Paeniclostridium sordellii SSCC42239, version 2.01. It holds 149 reactions and 21 genes.
Reactions are grouped by the subsystem they have in other AGORA2 strains.

74. anteisoheptadecanoyl-Phosphatidylglycerophosphate phosphohydrolase (PGPPAI17), EC 3.1.3.27
   H2O + Phosphatidylglycerophosphate (14-methyl-hexadecanoyl, anteiso-C17) -> Phosphatidylglycerol (14-methyl-hexadecanoyl, anteiso-C17) + phosphate  (cytoplasm)

75. anteisoheptadecanoyl-CDPdiacylglycerol-serine O-phosphatidyltransferase (PSSAAI17), EC 2.7.8.8
   CDP-1,2-dianteisoheptadecanoylglycerol (14-methyl-hexadecanoyl, anteiso-C17) + L-serine -> CMP + H+ + Phosphatidylserine (14-methyl-hexadecanoyl, anteiso-C17)  (cytoplasm)

76. anteisoheptadecanoyl-phosphatidylserine decarboxylase (PSDAI17), EC 4.1.1.65
   H+ + Phosphatidylserine (14-methyl-hexadecanoyl, anteiso-C17) -> CO2 + Phosphatidylethanolamine (14-methyl-hexadecanoyl, anteiso-C17)  (cytoplasm)

77. isotetradecanoyl-glycerol-3-phosphate O-acyltransferase (G3PATI14), EC 2.3.1.15
   Glycerol 3-phosphate + H+ + fa1coa,Iso-C14:0 CoA Isotetradecanoyl-CoA -> 1-isotetradecanoyl-sn-glycerol 3-phosphate (12-methyl-tridecanoyl, iso-C14) + CoA  (cytoplasm)
   Genes: Paeniclostridium_sordellii_SSCC42239__.RAST.CDS.2352 and Paeniclostridium_sordellii_SSCC42239__.RAST.CDS.2299

78. isotetradecanoyl-1-acylglycerol-3-phosphate O-acyltransferase (ACOAAGPATI14), EC 2.3.1.51
   1-isotetradecanoyl-sn-glycerol 3-phosphate (12-methyl-tridecanoyl, iso-C14) + fa1coa,Iso-C14:0 CoA Isotetradecanoyl-CoA -> CoA + H+ + 1,2-diisotetradecanoyl-sn-glycerol 3-phosphate (12-methyl-tridecanoyl, iso-C14)  (cytoplasm)
   Genes: Paeniclostridium_sordellii_SSCC42239__.RAST.CDS.584 or Paeniclostridium_sordellii_SSCC42239__.RAST.CDS.550

79. isotetradecanoyl-phosphatidate cytidylyltransferase (DASYNI14), EC 2.7.7.41
   CTP + H+ + 1,2-diisotetradecanoyl-sn-glycerol 3-phosphate (12-methyl-tridecanoyl, iso-C14) -> CDP-1,2-diisotetradecanoylglycerol (12-methyl-tridecanoyl, iso-C14) + Diphosphate  (cytoplasm)
   Genes: Paeniclostridium_sordellii_SSCC42239__.RAST.CDS.2558

80. isotetradecanoyl-CDPdiacylglycerolsn-glycerol-3-phosphate 3-phosphatidyltransferase (PGSAI14), EC 2.7.8.5
   CDP-1,2-diisotetradecanoylglycerol (12-methyl-tridecanoyl, iso-C14) + Glycerol 3-phosphate -> CMP + H+ + Phosphatidylglycerophosphate (12-methyltridecanoyl, iso-C14)  (cytoplasm)
   Genes: Paeniclostridium_sordellii_SSCC42239__.RAST.CDS.1642 or Paeniclostridium_sordellii_SSCC42239__.RAST.CDS.2545

81. isopentadecanoyl-glycerol-3-phosphate O-acyltransferase (G3PATI15), EC 2.3.1.15
   Glycerol 3-phosphate + H+ + fa3coa,Iso-C15:0 CoA Isopentadecanoyl-CoA -> 1-isopentadecanoyl-sn-glycerol 3-phosphate (13-methyl-tetradecanoyl, iso-C15) + CoA  (cytoplasm)
   Genes: Paeniclostridium_sordellii_SSCC42239__.RAST.CDS.2299 and Paeniclostridium_sordellii_SSCC42239__.RAST.CDS.2352

82. isopentadecanoyl-1-acylglycerol-3-phosphate O-acyltransferase (ACOAAGPATI15), EC 2.3.1.51
   1-isopentadecanoyl-sn-glycerol 3-phosphate (13-methyl-tetradecanoyl, iso-C15) + fa3coa,Iso-C15:0 CoA Isopentadecanoyl-CoA -> CoA + H+ + 1,2-diisopentadecanoyl-sn-glycerol 3-phosphate (13-methyl-tetradecanoyl, iso-C15)  (cytoplasm)
   Genes: Paeniclostridium_sordellii_SSCC42239__.RAST.CDS.550 or Paeniclostridium_sordellii_SSCC42239__.RAST.CDS.584

83. isopentadecanoyl-phosphatidate cytidylyltransferase (DASYNI15), EC 2.7.7.41
   CTP + H+ + 1,2-diisopentadecanoyl-sn-glycerol 3-phosphate (13-methyl-tetradecanoyl, iso-C15) -> CDP-1,2-diisopentadecanoylglycerol (13-methyl-tetradecanoyl, iso-C15) + Diphosphate  (cytoplasm)
   Genes: Paeniclostridium_sordellii_SSCC42239__.RAST.CDS.2558

84. isopentadecanoyl-CDPdiacylglycerolsn-glycerol-3-phosphate 3-phosphatidyltransferase (PGSAI15), EC 2.7.8.5
   CDP-1,2-diisopentadecanoylglycerol (13-methyl-tetradecanoyl, iso-C15) + Glycerol 3-phosphate -> CMP + H+ + Phosphatidylglycerophosphate (13-methyltetradecanoyl, iso-C15)  (cytoplasm)
   Genes: Paeniclostridium_sordellii_SSCC42239__.RAST.CDS.2545 or Paeniclostridium_sordellii_SSCC42239__.RAST.CDS.1642

85. isohexadecanoyl-glycerol-3-phosphate O-acyltransferase (G3PATI16), EC 2.3.1.15
   Glycerol 3-phosphate + H+ + fa6coa,Iso-C16:0 CoA Isohexadecanoyl-CoA -> 1-isohexadecanoyl-sn-glycerol 3-phosphate (14-methyl-pentadecanoyl, iso-C16) + CoA  (cytoplasm)
   Genes: Paeniclostridium_sordellii_SSCC42239__.RAST.CDS.2299 and Paeniclostridium_sordellii_SSCC42239__.RAST.CDS.2352

86. isohexadecanoyl-1-acylglycerol-3-phosphate O-acyltransferase (ACOAAGPATI16), EC 2.3.1.51
   1-isohexadecanoyl-sn-glycerol 3-phosphate (14-methyl-pentadecanoyl, iso-C16) + fa6coa,Iso-C16:0 CoA Isohexadecanoyl-CoA -> CoA + H+ + 1,2-diisohexadecanoyl-sn-glycerol 3-phosphate (14-methyl-pentadecanoyl, iso-C16)  (cytoplasm)
   Genes: Paeniclostridium_sordellii_SSCC42239__.RAST.CDS.550 or Paeniclostridium_sordellii_SSCC42239__.RAST.CDS.584

87. isohexadecanoyl-phosphatidate cytidylyltransferase (DASYNI16), EC 2.7.7.41
   CTP + H+ + 1,2-diisohexadecanoyl-sn-glycerol 3-phosphate (14-methyl-pentadecanoyl, iso-C16) -> CDP-1,2-diisohexadecanoylglycerol (14-methyl-pentadecanoyl, iso-C16) + Diphosphate  (cytoplasm)
   Genes: Paeniclostridium_sordellii_SSCC42239__.RAST.CDS.2558

88. isohexadecanoyl-CDPdiacylglycerolsn-glycerol-3-phosphate 3-phosphatidyltransferase (PGSAI16), EC 2.7.8.5
   CDP-1,2-diisohexadecanoylglycerol (14-methyl-pentadecanoyl, iso-C16) + Glycerol 3-phosphate -> CMP + H+ + Phosphatidylglycerophosphate (14-methylpentadecanoyl, iso-C16)  (cytoplasm)
   Genes: Paeniclostridium_sordellii_SSCC42239__.RAST.CDS.1642 or Paeniclostridium_sordellii_SSCC42239__.RAST.CDS.2545

89. isoheptadecanoyl-glycerol-3-phosphate O-acyltransferase (G3PATI17), EC 2.3.1.15
   Glycerol 3-phosphate + fa11coa, Iso-C17:0 CoA Isoheptadecanoyl-CoA -> 1-isoheptadecanoyl-sn-glycerol 3-phosphate (15-methyl-hexadecanoyl, iso-C17) + CoA  (cytoplasm)
   Genes: Paeniclostridium_sordellii_SSCC42239__.RAST.CDS.2352 and Paeniclostridium_sordellii_SSCC42239__.RAST.CDS.2299

90. isoheptadecanoyl-1-acylglycerol-3-phosphate O-acyltransferase (ACOAAGPATI17), EC 2.3.1.51
   1-isoheptadecanoyl-sn-glycerol 3-phosphate (15-methyl-hexadecanoyl, iso-C17) + fa11coa, Iso-C17:0 CoA Isoheptadecanoyl-CoA -> CoA + 1,2-diisoheptadecanoyl-sn-glycerol 3-phosphate (15-methyl-hexadecanoyl, iso-C17)  (cytoplasm)
   Genes: Paeniclostridium_sordellii_SSCC42239__.RAST.CDS.584 or Paeniclostridium_sordellii_SSCC42239__.RAST.CDS.550

91. isoheptadecanoyl-phosphatidate cytidylyltransferase (DASYNI17), EC 2.7.7.41
   CTP + H+ + 1,2-diisoheptadecanoyl-sn-glycerol 3-phosphate (15-methyl-hexadecanoyl, iso-C17) -> CDP-1,2-diisoheptadecanoylglycerol (15-methyl-hexadecanoyl, iso-C17) + Diphosphate  (cytoplasm)
   Genes: Paeniclostridium_sordellii_SSCC42239__.RAST.CDS.2558

92. isoheptadecanoyl-CDPdiacylglycerolsn-glycerol-3-phosphate 3-phosphatidyltransferase (PGSAI17), EC 2.7.8.5
   CDP-1,2-diisoheptadecanoylglycerol (15-methyl-hexadecanoyl, iso-C17) + Glycerol 3-phosphate -> CMP + H+ + Phosphatidylglycerophosphate (15-methyl-hexadecanoyl, iso-C17)  (cytoplasm)
   Genes: Paeniclostridium_sordellii_SSCC42239__.RAST.CDS.1642 or Paeniclostridium_sordellii_SSCC42239__.RAST.CDS.2545

93. isoheptadecanoyl-Phosphatidylglycerophosphate phosphohydrolase (PGPPI17), EC 3.1.3.27
   H2O + Phosphatidylglycerophosphate (15-methyl-hexadecanoyl, iso-C17) -> Phosphatidylglycerol (15-methyl-hexadecanoyl, iso-C17) + phosphate  (cytoplasm)

94. isoheptadecanoyl-CDPdiacylglycerol-serine O-phosphatidyltransferase (PSSAI17), EC 2.7.8.8
   CDP-1,2-diisoheptadecanoylglycerol (15-methyl-hexadecanoyl, iso-C17) + L-serine -> CMP + H+ + Phosphatidylserine (15-methyl-hexadecanoyl, iso-C17)  (cytoplasm)

95. isoheptadecanoyl-phosphatidylserine decarboxylase (PSDI17), EC 4.1.1.65
   H+ + Phosphatidylserine (15-methyl-hexadecanoyl, iso-C17) -> CO2 + Phosphatidylethanolamine (15-methyl-hexadecanoyl, iso-C17)  (cytoplasm)

96. glycerol-3-phosphate cytidylyltransferase (G3PCT), EC 2.7.7.39
   CTP + Glycerol 3-phosphate + H+ -> CDPglycerol + Diphosphate  (cytoplasm)

97. glycerol-3-phosphate dehydrogenase (NADP) (G3PD2), EC 1.1.1.94
   Glycerol 3-phosphate + NADP+ -> Dihydroxyacetone phosphate + H+ + NADPH  (cytoplasm)
   Genes: Paeniclostridium_sordellii_SSCC42239__.RAST.CDS.1666 or Paeniclostridium_sordellii_SSCC42239__.RAST.CDS.2351

98. Phosphatidylserine syntase (n-C18:0) (PSSA180), EC 2.7.8.8
   CDP-1,2-dioctadecanoylglycerol + L-serine -> CMP + H+ + phosphatidylserine (dioctadecanoyl, n-C18:0)  (cytoplasm)

99. Phosphatidylserine decarboxylase (n-C18:0) (PSD180), EC 4.1.1.65
   H+ + phosphatidylserine (dioctadecanoyl, n-C18:0) -> CO2 + phosphatidylethanolamine (dioctadecanoyl, n-C18:0)  (cytoplasm)

100. apolipoprotein N acyl transferase (APAT), EC 2.3.1.-
   Acetyl-CoA + H2O + 2,3,4,5-Tetrahydrodipicolinate <-> N Acetyl L 2 amino 6 oxopimelate + CoA  (cytoplasm)
   Genes: Paeniclostridium_sordellii_SSCC42239__.RAST.CDS.1508

101. 6-carboxyhexanoate-CoA ligase (CHCOAL), EC 6.2.1.14
   ATP + CoA + Pimelate -> AMP + Pimeloyl-CoA + Diphosphate  (cytoplasm)
   Genes: Paeniclostridium_sordellii_SSCC42239__.RAST.CDS.2693

102. diacylglycerol kinase (n-C12:0) (DAGK120), EC 2.7.1.107
   1,2-Diacyl-sn-glycerol (didodecanoyl, n-C12:0) + ATP -> ADP + H+ + 1,2-didodecanoyl-sn-glycerol 3-phosphate  (cytoplasm)
   Genes: Paeniclostridium_sordellii_SSCC42239__.RAST.CDS.1790

103. diacylglycerol kinase (n-C14:0) (DAGK140), EC 2.7.1.107
   1,2-Diacyl-sn-glycerol (ditetradecanoyl, n-C14:0) + ATP -> ADP + H+ + 1,2-ditetradecanoyl-sn-glycerol 3-phosphate  (cytoplasm)
   Genes: Paeniclostridium_sordellii_SSCC42239__.RAST.CDS.1790

104. diacylglycerol kinase (n-C14:1) (DAGK141), EC 2.7.1.107
   1,2-Diacyl-sn-glycerol (ditetradec-7-enoyl, n-C14:1) + ATP -> ADP + H+ + 1,2-ditetradec-7-enoyl-sn-glycerol 3-phosphate  (cytoplasm)
   Genes: Paeniclostridium_sordellii_SSCC42239__.RAST.CDS.1790

105. diacylglycerol kinase (n-C16:0) (DAGK160), EC 2.7.1.107
   1,2-Diacyl-sn-glycerol (dihexadecanoyl, n-C16:0) + ATP -> ADP + H+ + 1,2-dihexadecanoyl-sn-glycerol 3-phosphate  (cytoplasm)
   Genes: Paeniclostridium_sordellii_SSCC42239__.RAST.CDS.1790

106. diacylglycerol kinase (n-C16:1) (DAGK161), EC 2.7.1.107
   1,2-Diacyl-sn-glycerol (dihexadec-9-enoyl, n-C16:1) + ATP -> ADP + H+ + 1,2-dihexadec-9-enoyl-sn-glycerol 3-phosphate  (cytoplasm)
   Genes: Paeniclostridium_sordellii_SSCC42239__.RAST.CDS.1790

107. diacylglycerol kinase (n-C18:0) (DAGK180), EC 2.7.1.107
   1,2-Diacyl-sn-glycerol (dioctadecanoyl, n-C18:0) + ATP -> ADP + H+ + 1,2-dioctadecanoyl-sn-glycerol 3-phosphate  (cytoplasm)
   Genes: Paeniclostridium_sordellii_SSCC42239__.RAST.CDS.1790

108. diacylglycerol kinase (n-C18:1) (DAGK181), EC 2.7.1.107
   1,2-Diacyl-sn-glycerol (dioctadec-11-enoyl, n-C18:1) + ATP -> ADP + H+ + 1,2-dioctadec-11-enoyl-sn-glycerol 3-phosphate  (cytoplasm)
   Genes: Paeniclostridium_sordellii_SSCC42239__.RAST.CDS.1790

109. anteisoheptadecanoyl-Diacylglycerol kinase (IAHDGK), EC 2.7.1.107
   1,2-Dianteisoheptadecanoyl-sn-glycerol + ATP -> ADP + H+ + 1,2-dianteisoheptadecanoyl-sn-glycerol 3-phosphate (14-methyl-hexadecanoyl, anteiso-C17)  (cytoplasm)
   Genes: Paeniclostridium_sordellii_SSCC42239__.RAST.CDS.1790

110. anteisopentadecanoyl-Diacylglycerol kinase (IAPDGK), EC 2.7.1.107
   1,2-Dianteisopentadecanoyl-sn-glycerol + ATP -> ADP + H+ + 1,2-dianteisopentadecanoyl-sn-glycerol 3-phosphate (12-methyl-tetradecanoyl, anteiso-C15)  (cytoplasm)
   Genes: Paeniclostridium_sordellii_SSCC42239__.RAST.CDS.1790

111. isoheptadecanoyl-Diacylglycerol kinase (IHDGK), EC 2.7.1.107
   1,2-Diisoheptadecanoyl-sn-glycerol + ATP -> ADP + H+ + 1,2-diisoheptadecanoyl-sn-glycerol 3-phosphate (15-methyl-hexadecanoyl, iso-C17)  (cytoplasm)
   Genes: Paeniclostridium_sordellii_SSCC42239__.RAST.CDS.1790

112. isohexadecanoyl-Diacylglycerol kinase (IHXDGK), EC 2.7.1.107
   1,2-Diisohexadecanoyl-sn-glycerol + ATP -> ADP + H+ + 1,2-diisohexadecanoyl-sn-glycerol 3-phosphate (14-methyl-pentadecanoyl, iso-C16)  (cytoplasm)
   Genes: Paeniclostridium_sordellii_SSCC42239__.RAST.CDS.1790

113. isopentadecanoyl-Diacylglycerol kinase (IPDGK), EC 2.7.1.107
   1,2-Diisopentadecanoyl-sn-glycerol + ATP -> ADP + H+ + 1,2-diisopentadecanoyl-sn-glycerol 3-phosphate (13-methyl-tetradecanoyl, iso-C15)  (cytoplasm)
   Genes: Paeniclostridium_sordellii_SSCC42239__.RAST.CDS.1790

114. isotetradecanoyl-Diacylglycerol kinase (ITDGK), EC 2.7.1.107
   1,2-Diisotetradecanoyl-sn-glycerol + ATP -> ADP + H+ + 1,2-diisotetradecanoyl-sn-glycerol 3-phosphate (12-methyl-tridecanoyl, iso-C14)  (cytoplasm)
   Genes: Paeniclostridium_sordellii_SSCC42239__.RAST.CDS.1790

115. Lysophospholipase L1 (2-acylglycerophosphoethanolamine, n-C12:0) (LPLIPAL1E120), EC 3.1.1.5
   1-Acyl-sn-glycero-3-phosphoethanolamine (n-C12:0) + H2O -> laurate + sn-Glycero-3-phosphoethanolamine + H+  (cytoplasm)
   Genes: Paeniclostridium_sordellii_SSCC42239__.RAST.CDS.294

116. Lysophospholipase L1 (2-acylglycerophosphoethanolamine, n-C14:0) (LPLIPAL1E140), EC 3.1.1.5
   1-Acyl-sn-glycero-3-phosphoethanolamine (n-C14:0) + H2O -> sn-Glycero-3-phosphoethanolamine + H+ + tetradecanoate (n-C14:0)  (cytoplasm)
   Genes: Paeniclostridium_sordellii_SSCC42239__.RAST.CDS.294

117. Lysophospholipase L1 (2-acylglycerophosphoethanolamine, n-C14:1) (LPLIPAL1E141), EC 3.1.1.5
   1-Acyl-sn-glycero-3-phosphoethanolamine (n-C14:1) + H2O -> sn-Glycero-3-phosphoethanolamine + H+ + tetradecenoate (n-C14:1)  (cytoplasm)
   Genes: Paeniclostridium_sordellii_SSCC42239__.RAST.CDS.294

118. Lysophospholipase L1 (2-acylglycerophosphoethanolamine, n-C16:0) (LPLIPAL1E160), EC 3.1.1.5
   1-Acyl-sn-glycero-3-phosphoethanolamine (n-C16:0) + H2O -> sn-Glycero-3-phosphoethanolamine + H+ + Hexadecanoate (n-C16:0)  (cytoplasm)
   Genes: Paeniclostridium_sordellii_SSCC42239__.RAST.CDS.294

119. Lysophospholipase L1 (2-acylglycerophosphoethanolamine, n-C16:1) (LPLIPAL1E161), EC 3.1.1.5
   1-Acyl-sn-glycero-3-phosphoethanolamine (n-C16:1) + H2O -> sn-Glycero-3-phosphoethanolamine + H+ + Hexadecenoate (n-C16:1)  (cytoplasm)
   Genes: Paeniclostridium_sordellii_SSCC42239__.RAST.CDS.294

120. Lysophospholipase L1 (2-acylglycerophosphoethanolamine, n-C18:0) (LPLIPAL1E180), EC 3.1.1.5
   1-Acyl-sn-glycero-3-phosphoethanolamine (n-C18:0) + H2O -> sn-Glycero-3-phosphoethanolamine + H+ + octadecanoate (n-C18:0)  (cytoplasm)
   Genes: Paeniclostridium_sordellii_SSCC42239__.RAST.CDS.294

121. Lysophospholipase L1 (2-acylglycerophosphoethanolamine, n-C18:1) (LPLIPAL1E181), EC 3.1.1.5
   1-Acyl-sn-glycero-3-phosphoethanolamine (n-C18:1) + H2O -> sn-Glycero-3-phosphoethanolamine + H+ + octadecenoate (n-C18:1)  (cytoplasm)
   Genes: Paeniclostridium_sordellii_SSCC42239__.RAST.CDS.294

122. Lysophospholipase L1 (2-acylglycerophosphoglycerol, n-C12:0) (LPLIPAL1G120), EC 3.1.1.5
   1-Acyl-sn-glycero-3-phosphoglycerol (n-C12:0) + H2O -> laurate + Glycerophosphoglycerol + H+  (cytoplasm)
   Genes: Paeniclostridium_sordellii_SSCC42239__.RAST.CDS.294

123. Lysophospholipase L1 (2-acylglycerophosphoglycerol, n-C14:0) (LPLIPAL1G140), EC 3.1.1.5
   1-Acyl-sn-glycero-3-phosphoglycerol (n-C14:0) + H2O -> Glycerophosphoglycerol + H+ + tetradecanoate (n-C14:0)  (cytoplasm)
   Genes: Paeniclostridium_sordellii_SSCC42239__.RAST.CDS.294

124. Lysophospholipase L1 (2-acylglycerophosphoglycerol, n-C14:1) (LPLIPAL1G141), EC 3.1.1.5
   1-Acyl-sn-glycero-3-phosphoglycerol (n-C14:1) + H2O -> Glycerophosphoglycerol + H+ + tetradecenoate (n-C14:1)  (cytoplasm)
   Genes: Paeniclostridium_sordellii_SSCC42239__.RAST.CDS.294

125. Lysophospholipase L1 (2-acylglycerophosphoglycerol, n-C16:0) (LPLIPAL1G160), EC 3.1.1.5
   1-Acyl-sn-glycero-3-phosphoglycerol (n-C16:0) + H2O -> Glycerophosphoglycerol + H+ + Hexadecanoate (n-C16:0)  (cytoplasm)
   Genes: Paeniclostridium_sordellii_SSCC42239__.RAST.CDS.294

126. Lysophospholipase L1 (2-acylglycerophosphoglycerol, n-C16:1) (LPLIPAL1G161), EC 3.1.1.5
   1-Acyl-sn-glycero-3-phosphoglycerol (n-C16:1) + H2O -> Glycerophosphoglycerol + H+ + Hexadecenoate (n-C16:1)  (cytoplasm)
   Genes: Paeniclostridium_sordellii_SSCC42239__.RAST.CDS.294

127. Lysophospholipase L1 (2-acylglycerophosphoglycerol, n-C18:0) (LPLIPAL1G180), EC 3.1.1.5
   1-Acyl-sn-glycero-3-phosphoglycerol (n-C18:0) + H2O -> Glycerophosphoglycerol + H+ + octadecanoate (n-C18:0)  (cytoplasm)
   Genes: Paeniclostridium_sordellii_SSCC42239__.RAST.CDS.294

128. Lysophospholipase L1 (2-acylglycerophosphoglycerol, n-C18:1) (LPLIPAL1G181), EC 3.1.1.5
   1-Acyl-sn-glycero-3-phosphoglycerol (n-C18:1) + H2O -> Glycerophosphoglycerol + H+ + octadecenoate (n-C18:1)  (cytoplasm)
   Genes: Paeniclostridium_sordellii_SSCC42239__.RAST.CDS.294

129. Lysophospholipase L2 (2-acylglycerophosphotidate, n-C12:0) (LPLIPAL2A120), EC 3.1.1.5
   2-dodecanoyl-sn-glycerol 3-phosphate + H2O -> laurate + Glycerol 3-phosphate + 2 H+  (cytoplasm)
   Genes: Paeniclostridium_sordellii_SSCC42239__.RAST.CDS.294

130. Lysophospholipase L2 (2-acylglycerophosphotidate, n-C14:0) (LPLIPAL2A140), EC 3.1.1.5
   2-tetradecanoyl-sn-glycerol 3-phosphate + H2O -> Glycerol 3-phosphate + 2 H+ + tetradecanoate (n-C14:0)  (cytoplasm)
   Genes: Paeniclostridium_sordellii_SSCC42239__.RAST.CDS.294

131. Lysophospholipase L2 (2-acylglycerophosphotidate, n-C14:1) (LPLIPAL2A141), EC 3.1.1.5
   2-tetradec-7-enoyl-sn-glycerol 3-phosphate + H2O -> Glycerol 3-phosphate + 2 H+ + tetradecenoate (n-C14:1)  (cytoplasm)
   Genes: Paeniclostridium_sordellii_SSCC42239__.RAST.CDS.294

132. Lysophospholipase L2 (2-acylglycerophosphotidate, n-C16:0) (LPLIPAL2A160), EC 3.1.1.5
   2-hexadecanoyl-sn-glycerol 3-phosphate + H2O -> Glycerol 3-phosphate + 2 H+ + Hexadecanoate (n-C16:0)  (cytoplasm)
   Genes: Paeniclostridium_sordellii_SSCC42239__.RAST.CDS.294

133. Lysophospholipase L2 (2-acylglycerophosphotidate, n-C16:1) (LPLIPAL2A161), EC 3.1.1.5
   2-hexadec-9-enoyl-sn-glycerol 3-phosphate + H2O -> Glycerol 3-phosphate + 2 H+ + Hexadecenoate (n-C16:1)  (cytoplasm)
   Genes: Paeniclostridium_sordellii_SSCC42239__.RAST.CDS.294

134. Lysophospholipase L2 (2-acylglycerophosphotidate, n-C18:0) (LPLIPAL2A180), EC 3.1.1.5
   2-octadecanoyl-sn-glycerol 3-phosphate + H2O -> Glycerol 3-phosphate + 2 H+ + octadecanoate (n-C18:0)  (cytoplasm)
   Genes: Paeniclostridium_sordellii_SSCC42239__.RAST.CDS.294

135. Lysophospholipase L2 (2-acylglycerophosphotidate, n-C18:1) (LPLIPAL2A181), EC 3.1.1.5
   2-octadec-11-enoyl-sn-glycerol 3-phosphate + H2O -> Glycerol 3-phosphate + 2 H+ + octadecenoate (n-C18:1)  (cytoplasm)
   Genes: Paeniclostridium_sordellii_SSCC42239__.RAST.CDS.294

136. Lysophospholipase L2 (2-acylglycerophosphoethanolamine, n-C12:0) (LPLIPAL2E120), EC 3.1.1.5
   2-Acyl-sn-glycero-3-phosphoethanolamine (n-C12:0) + H2O -> laurate + sn-Glycero-3-phosphoethanolamine + H+  (cytoplasm)
   Genes: Paeniclostridium_sordellii_SSCC42239__.RAST.CDS.294

137. Lysophospholipase L2 (2-acylglycerophosphoethanolamine, n-C14:0) (LPLIPAL2E140), EC 3.1.1.5
   2-Acyl-sn-glycero-3-phosphoethanolamine (n-C14:0) + H2O -> sn-Glycero-3-phosphoethanolamine + H+ + tetradecanoate (n-C14:0)  (cytoplasm)
   Genes: Paeniclostridium_sordellii_SSCC42239__.RAST.CDS.294

138. Lysophospholipase L2 (2-acylglycerophosphoethanolamine, n-C14:1) (LPLIPAL2E141), EC 3.1.1.5
   2-Acyl-sn-glycero-3-phosphoethanolamine (n-C14:1) + H2O -> sn-Glycero-3-phosphoethanolamine + H+ + tetradecenoate (n-C14:1)  (cytoplasm)
   Genes: Paeniclostridium_sordellii_SSCC42239__.RAST.CDS.294

139. Lysophospholipase L2 (2-acylglycerophosphoethanolamine, n-C16:0) (LPLIPAL2E160), EC 3.1.1.5
   2-Acyl-sn-glycero-3-phosphoethanolamine (n-C16:0) + H2O -> sn-Glycero-3-phosphoethanolamine + H+ + Hexadecanoate (n-C16:0)  (cytoplasm)
   Genes: Paeniclostridium_sordellii_SSCC42239__.RAST.CDS.294

140. Lysophospholipase L2 (2-acylglycerophosphoethanolamine, n-C16:1) (LPLIPAL2E161), EC 3.1.1.5
   2-Acyl-sn-glycero-3-phosphoethanolamine (n-C16:1) + H2O -> sn-Glycero-3-phosphoethanolamine + H+ + Hexadecenoate (n-C16:1)  (cytoplasm)
   Genes: Paeniclostridium_sordellii_SSCC42239__.RAST.CDS.294

141. Lysophospholipase L2 (2-acylglycerophosphoethanolamine, n-C18:0) (LPLIPAL2E180), EC 3.1.1.5
   2-Acyl-sn-glycero-3-phosphoethanolamine (n-C18:0) + H2O -> sn-Glycero-3-phosphoethanolamine + H+ + octadecanoate (n-C18:0)  (cytoplasm)
   Genes: Paeniclostridium_sordellii_SSCC42239__.RAST.CDS.294

142. Lysophospholipase L2 (2-acylglycerophosphoethanolamine, n-C18:1) (LPLIPAL2E181), EC 3.1.1.5
   2-Acyl-sn-glycero-3-phosphoethanolamine (n-C18:1) + H2O -> sn-Glycero-3-phosphoethanolamine + H+ + octadecenoate (n-C18:1)  (cytoplasm)
   Genes: Paeniclostridium_sordellii_SSCC42239__.RAST.CDS.294

143. Lysophospholipase L2 (2-acylglycerophosphoglycerol, n-C12:0) (LPLIPAL2G120), EC 3.1.1.5
   2-Acyl-sn-glycero-3-phosphoglycerol (n-C12:0) + H2O -> laurate + Glycerophosphoglycerol + H+  (cytoplasm)
   Genes: Paeniclostridium_sordellii_SSCC42239__.RAST.CDS.294

144. Lysophospholipase L2 (2-acylglycerophosphoglycerol, n-C14:0) (LPLIPAL2G140), EC 3.1.1.5
   2-Acyl-sn-glycero-3-phosphoglycerol (n-C14:0) + H2O -> Glycerophosphoglycerol + H+ + tetradecanoate (n-C14:0)  (cytoplasm)
   Genes: Paeniclostridium_sordellii_SSCC42239__.RAST.CDS.294

145. Lysophospholipase L2 (2-acylglycerophosphoglycerol, n-C14:1) (LPLIPAL2G141), EC 3.1.1.5
   2-Acyl-sn-glycero-3-phosphoglycerol (n-C14:1) + H2O -> Glycerophosphoglycerol + H+ + tetradecenoate (n-C14:1)  (cytoplasm)
   Genes: Paeniclostridium_sordellii_SSCC42239__.RAST.CDS.294

146. Lysophospholipase L2 (2-acylglycerophosphoglycerol, n-C16:0) (LPLIPAL2G160), EC 3.1.1.5
   2-Acyl-sn-glycero-3-phosphoglycerol (n-C16:0) + H2O -> Glycerophosphoglycerol + H+ + Hexadecanoate (n-C16:0)  (cytoplasm)
   Genes: Paeniclostridium_sordellii_SSCC42239__.RAST.CDS.294

147. Lysophospholipase L2 (2-acylglycerophosphoglycerol, n-C16:1) (LPLIPAL2G161), EC 3.1.1.5
   2-Acyl-sn-glycero-3-phosphoglycerol (n-C16:1) + H2O -> Glycerophosphoglycerol + H+ + Hexadecenoate (n-C16:1)  (cytoplasm)
   Genes: Paeniclostridium_sordellii_SSCC42239__.RAST.CDS.294

148. Lysophospholipase L2 (2-acylglycerophosphoglycerol, n-C18:0) (LPLIPAL2G180), EC 3.1.1.5
   2-Acyl-sn-glycero-3-phosphoglycerol (n-C18:0) + H2O -> Glycerophosphoglycerol + H+ + octadecanoate (n-C18:0)  (cytoplasm)
   Genes: Paeniclostridium_sordellii_SSCC42239__.RAST.CDS.294

149. Lysophospholipase L2 (2-acylglycerophosphoglycerol, n-C18:1) (LPLIPAL2G181), EC 3.1.1.5
   2-Acyl-sn-glycero-3-phosphoglycerol (n-C18:1) + H2O -> Glycerophosphoglycerol + H+ + octadecenoate (n-C18:1)  (cytoplasm)
   Genes: Paeniclostridium_sordellii_SSCC42239__.RAST.CDS.294